Organism: Zostera marina
Source: MapMan bin assignment (PLAZA 5.0)

Genes assigned to this bin (1):
- Zosma05g08610

MapMan bin: DNA damage response > DNA repair polymerase activities > DNA polymerase zeta heterodimer > processivity subunit REV7
Identifier: 14.2.6.2
Parent bin: DNA damage response > DNA repair polymerase activities > DNA polymerase zeta heterodimer
